L-threonine biosynthesis in Peribacillus muralis

Class: Amino-acid biosynthesis. Proteins placed by automatic annotation (unreviewed entries).

Sub-pathway: L-threonine from L-aspartate
Step 1 of 5: aspartate kinase (EC 2.7.2.4). Genes: ABE28_002345 (A0A1B3XIZ0), ABE28_008230 (A0A1B3XM97), ABE28_016680 (A0A1B3XRZ2)
  L-aspartate + ATP = 4-phospho-L-aspartate + ADP [RHEA:23776]
Step 2 of 5: aspartate-semialdehyde dehydrogenase (EC 1.2.1.11). Genes: asd (ABE28_008225, A0A1B3XM99)
  L-aspartate 4-semialdehyde + phosphate + NADP(+) = 4-phospho-L-aspartate + NADPH + H(+) [RHEA:24284]
Step 3 of 5: homoserine dehydrogenase (EC 1.1.1.3). Genes: ABE28_021620 (A0A1B3XUQ4)
  L-homoserine + NADP(+) = L-aspartate 4-semialdehyde + NADPH + H(+) [RHEA:15761]
Step 4 of 5: homoserine kinase (EC 2.7.1.39). Genes: thrB (ABE28_021610, A0A1B3XUU8)
  L-homoserine + ATP = O-phospho-L-homoserine + ADP + H(+) [RHEA:13985]
Step 5 of 5: threonine synthase (EC 4.2.3.1). Genes: ABE28_021615 (A0A1B3XUR4)
  O-phospho-L-homoserine + H2O = L-threonine + phosphate [RHEA:10840]
